Organism: Chenopodium quinoa
Source: MapMan bin assignment (PLAZA 5.0)

Genes assigned to this bin (4):
- AUR62028108
- AUR62032727
- LOC110713442 (40S ribosomal protein S5-like)
- LOC110727361 (40S ribosomal protein S5-like)

MapMan bin: Protein biosynthesis > ribosome biogenesis > small ribosomal subunit (SSU) > SSU proteome > component RPS5
Identifier: 17.1.3.1.6
Parent bin: Protein biosynthesis > ribosome biogenesis > small ribosomal subunit (SSU) > SSU proteome
